Citrate cycle (TCA cycle) - Legionella geestiana
KEGG pathway lgt00020
Organism: Legionella geestiana (Prokaryotes > Bacteria > other Gammaproteobacteria > Legionella)
Projected from a reference pathway through KEGG orthologs, so not all of it need apply to this organism.
Class: Metabolism > Carbohydrate metabolism

[Citrate cycle (TCA cycle, Krebs cycle) (module M00009, complete in this genome)]
Step 1: Acetyl-CoA + Oxaloacetate <=> Citrate. Citrate + CoA <=> Acetyl-CoA + H2O + Oxaloacetate (R00351, EC 2.3.3.1, 2.3.3.5). Catalysed by citrate synthase: gltA (E4T54_01250); 2-methylcitrate synthase: prpC (E4T54_11455).
Step 2: Citrate <=> Isocitrate. Citrate <=> cis-Aconitate + H2O (R01325, EC 4.2.1.3). Catalysed by aconitate hydratase A / 2-methylisocitrate dehydratase: acnA (E4T54_00845). Then: Isocitrate <=> cis-Aconitate + H2O (R01900, EC 4.2.1.3). Catalysed by aconitate hydratase A / 2-methylisocitrate dehydratase: acnA. Alternatively: Citrate <=> Isocitrate (R01324, EC 4.2.1.3). Catalysed by aconitate hydratase A / 2-methylisocitrate dehydratase: acnA.
Step 3: Isocitrate => 2-Oxoglutarate. Isocitrate + NADP+ <=> Oxalosuccinate + NADPH + H+ (R01899, EC 1.1.1.42). Catalysed by isocitrate dehydrogenase: E4T54_10300. Then: Oxalosuccinate <=> 2-Oxoglutarate + CO2 (R00268, EC 1.1.1.42). Catalysed by isocitrate dehydrogenase: E4T54_10300. Alternatively: Isocitrate + NADP+ <=> 2-Oxoglutarate + CO2 + NADPH + H+ (R00267, EC 1.1.1.42). Catalysed by isocitrate dehydrogenase: E4T54_10300.
Step 4: 2-Oxoglutarate + Enzyme N6-(lipoyl)lysine => [Dihydrolipoyllysine-residue succinyltransferase] S-succinyldihydrolipoyllysine. 2-Oxoglutarate + Thiamin diphosphate <=> 3-Carboxy-1-hydroxypropyl-ThPP + CO2 (R00621, EC 1.2.4.2). Catalysed by 2-oxoglutarate dehydrogenase E1 component: E4T54_05060. Then: 3-Carboxy-1-hydroxypropyl-ThPP + Enzyme N6-(lipoyl)lysine <=> [Dihydrolipoyllysine-residue succinyltransferase] S-succinyldihydrolipoyllysine + Thiamin diphosphate (R03316, EC 1.2.4.2). Catalysed by 2-oxoglutarate dehydrogenase E1 component: E4T54_05060. Alternatively: 2-Oxoglutarate + Enzyme N6-(lipoyl)lysine <=> [Dihydrolipoyllysine-residue succinyltransferase] S-succinyldihydrolipoyllysine + CO2 (R01700, EC 1.2.4.2). Catalysed by 2-oxoglutarate dehydrogenase E1 component: E4T54_05060.
Step 5: [Dihydrolipoyllysine-residue succinyltransferase] S-succinyldihydrolipoyllysine <=> Succinyl-CoA + Enzyme N6-(dihydrolipoyl)lysine. Succinyl-CoA + Enzyme N6-(dihydrolipoyl)lysine <=> CoA + [Dihydrolipoyllysine-residue succinyltransferase] S-succinyldihydrolipoyllysine (R02570, EC 2.3.1.61). Catalysed by 2-oxoglutarate dehydrogenase E2 component (dihydrolipoamide succinyltransferase): odhB (E4T54_05055).
Step 6: Enzyme N6-(dihydrolipoyl)lysine <=> Enzyme N6-(lipoyl)lysine. Enzyme N6-(dihydrolipoyl)lysine + NAD+ <=> Enzyme N6-(lipoyl)lysine + NADH + H+ (R07618, EC 1.8.1.4). Catalysed by dihydrolipoyl dehydrogenase: lpdA (E4T54_00955).
- Alternative to steps 4-5: 2-Oxoglutarate <=> Succinyl-CoA. 2 Reduced ferredoxin + Succinyl-CoA + CO2 + 2 H+ <=> 2 Oxidized ferredoxin + 2-Oxoglutarate + CoA (R01197, EC 1.2.7.11, 1.2.7.3). Catalysed by 2-oxoglutarate/2-oxoacid ferredoxin oxidoreductase subunit alpha: E4T54_10910; 2-oxoglutarate/2-oxoacid ferredoxin oxidoreductase subunit beta: E4T54_10915.
Step 7: Succinyl-CoA <=> Succinate. ATP + Succinate + CoA <=> ADP + Orthophosphate + Succinyl-CoA (R00405, EC 6.2.1.5). Catalysed by succinyl-CoA synthetase alpha subunit: sucD (E4T54_05045); succinyl-CoA synthetase beta subunit: sucC (E4T54_05050).
Step 8: Succinate <=> Fumarate. Quinone + Succinate <=> Hydroquinone + Fumarate (R02164, EC 1.3.5.1). Catalysed by succinate dehydrogenase flavoprotein subunit: sdhA (E4T54_05070); succinate dehydrogenase iron-sulfur subunit: E4T54_05065; succinate dehydrogenase cytochrome b subunit: sdhC (E4T54_05080); succinate dehydrogenase membrane anchor subunit: sdhD (E4T54_05075).
Step 9: Fumarate <=> (S)-Malate. (S)-Malate <=> Fumarate + H2O (R01082, EC 4.2.1.2). Catalysed by fumarate hydratase, class II: fumC (E4T54_06165).
Step 10: (S)-Malate <=> Oxaloacetate. (S)-Malate + NAD+ <=> Oxaloacetate + NADH + H+ (R00342, EC 1.1.1.37). Catalysed by malate dehydrogenase: E4T54_09055.

[Pyruvate oxidation, pyruvate => acetyl-CoA (module M00307, complete in this genome)]
Step 1: Pyruvate + Thiamin diphosphate => 2-(alpha-Hydroxyethyl)thiamine diphosphate. Pyruvate + Thiamin diphosphate <=> 2-(alpha-Hydroxyethyl)thiamine diphosphate + CO2 (R00014, EC 1.2.4.1). Catalysed by pyruvate dehydrogenase E1 component: aceE (E4T54_00965).
Step 2: 2-(alpha-Hydroxyethyl)thiamine diphosphate + Enzyme N6-(lipoyl)lysine <=> [Dihydrolipoyllysine-residue acetyltransferase] S-acetyldihydrolipoyllysine + Thiamin diphosphate (R03270, EC 1.2.4.1). Catalysed by pyruvate dehydrogenase E1 component: aceE.
Step 3: [Dihydrolipoyllysine-residue acetyltransferase] S-acetyldihydrolipoyllysine <=> Acetyl-CoA + Enzyme N6-(dihydrolipoyl)lysine. Acetyl-CoA + Enzyme N6-(dihydrolipoyl)lysine <=> CoA + [Dihydrolipoyllysine-residue acetyltransferase] S-acetyldihydrolipoyllysine (R02569, EC 2.3.1.12). Catalysed by pyruvate dehydrogenase E2 component (dihydrolipoyllysine-residue acetyltransferase): aceF (E4T54_00960).
- Alternative to steps 1-3: Pyruvate => Acetyl-CoA. Pyruvate + CoA + NAD+ <=> Acetyl-CoA + CO2 + NADH + H+ (R00209, EC 1.2.1.104). Catalysed by pyruvate dehydrogenase E1 component: aceE; dihydrolipoyl dehydrogenase: lpdA; pyruvate dehydrogenase E2 component (dihydrolipoyllysine-residue acetyltransferase): aceF. Alternatively: 2 Reduced ferredoxin + Acetyl-CoA + CO2 + 2 H+ <=> 2 Oxidized ferredoxin + Pyruvate + CoA (R01196, EC 1.2.7.11). Catalysed by 2-oxoglutarate/2-oxoacid ferredoxin oxidoreductase subunit alpha: E4T54_10910; 2-oxoglutarate/2-oxoacid ferredoxin oxidoreductase subunit beta: E4T54_10915.
Step 4: Enzyme N6-(dihydrolipoyl)lysine <=> Enzyme N6-(lipoyl)lysine. Reaction R07618 (lpdA), as in step 6 of module M00009.

[Modules complete in this genome]
- Citrate cycle, first carbon oxidation, oxaloacetate => 2-oxoglutarate (M00010)
- Citrate cycle, second carbon oxidation, 2-oxoglutarate => oxaloacetate (M00011)
- Citrate cycle (TCA cycle, Krebs cycle) (M00009)
- Pyruvate oxidation, pyruvate => acetyl-CoA (M00307)
- Methylcitrate cycle (M00982)
